One subsystem of EMBL GEMs Merdimonas faecis BR31, a genome-scale metabolic model of Merdimonas faecis BR31: 4 reactions and 5 genes.
The model file names no subsystems; reactions are grouped by the subsystem or pathway that their identifiers have in BiGG, VMH, KEGG or MetaCyc, so a group may be only a fragment of its pathway.

- L-2-Amino-3-oxobutanoate + CoA => Acetyl-CoA + Glycine in the cytosol. Glycine C acetyltransferase  irreversible (EC 2.3.1.37), encoded by BKD12_RS04610.
- L-Homoserine + NAD+ <=> L-Aspartate 4-semialdehyde + H+ + NADH in the cytosol. HSDx (EC 1.1.1.3), encoded by BKD12_RS05190 or BKD12_RS11145.
- L-Allo-threonine => Acetaldehyde + Glycine in the cytosol. L-allo-Threonine Aldolase (EC 4.1.2.5), encoded by glyA.
- L-Threonine => Acetaldehyde + Glycine in the cytosol. Threonine aldolase (EC 4.1.2.5), encoded by glyA or WP_083262989.1.

Genes: BKD12_RS04610, BKD12_RS05190, BKD12_RS11145, glyA, WP_083262989.1

Subsystem: Glycine, serine, alanine, and threonine metabolism